Phospholipid metabolism in Noviherbaspirillum denitrificans

Class: Lipid metabolism. Proteins placed by automatic annotation (unreviewed entries).

Member: phosphate acyltransferase (EC 2.3.1.274). Genes: plsX (AYR66_24030, A0A254THW8)
  a fatty acyl-[ACP] + phosphate = an acyl phosphate + holo-[ACP] [RHEA:42292]
